Organism: Dickeya dadantii 3937. Proteins placed by automatic annotation (unreviewed entries).

Member: aconitate hydratase (EC 4.2.1.3); 2-methylisocitrate dehydratase (EC 4.2.1.99). Genes: acnB (Dda3937_02637, E0SFF8)
  citrate = D-threo-isocitrate [RHEA:10336]
  (2S,3R)-3-hydroxybutane-1,2,3-tricarboxylate = 2-methyl-cis-aconitate + H2O [RHEA:17941]

Pathway: propanoate degradation (organic acid metabolism) in Dickeya dadantii 3937.
